Arachidonic acid metabolism in Torulaspora delbrueckii
Subsystem of Path2Models BMID000000142483, a genome-scale metabolic model of Torulaspora delbrueckii. It holds 4 reactions and 3 genes.
The model assigns no subsystems; reactions are grouped by the KEGG pathway of their KEGG reaction, so a group may be only a fragment of its pathway. Arrows are two-way because the pipeline did not curate directions.

reaction | equation | compartment | EC | gene rule | PMID
MNXR17089_i: Glutathione: 15-HPETE oxidoreductase | 15(S)-HPETE(1-) + 2 glutathione <=> glutathione disulfide(2-) + H2O + 15(S)-HETE(1-) | intracellular | 1.11.1.9 | HYR1 [TDEL_0A04230] | -
MNXR60350_i: Glutathione: 5-HPETE oxidoreductase | 2 glutathione + 5(S)-HPTE <=> glutathione disulfide(2-) + H2O + 5-hydroxy-6E,8Z,11Z,14Z-icosatetraenoate | intracellular | 1.11.1.9 | HYR1 [TDEL_0A04230] | -
MNXR48431_i: Phosphatidylcholine 2-acylhydrolase | arachidonate + 1-acylglycerophosphocholine <=> a 1,2-diacyl-sn-glycero-3-phosphocholine + H2O | intracellular | 3.1.1.4 | TGL4 [TDEL_0B02320] | -
MNXR59551_i: (5-Glutamyl)-peptide:amino-acid 5-glutamyltransferase | H(+) + an L-amino acid + leukotriene C4 <=> 5-L-glutamyl amino acid + leukotriene D4 | intracellular | 2.3.2.2 | ECM38 [TDEL_0G03750] | -

Genes: HYR1, TGL4, ECM38